Pathway: Citrate cycle (TCA cycle) - Syntrophobacter fumaroxidans
KEGG pathway sfu00020
Organism: Syntrophobacter fumaroxidans (Prokaryotes > Bacteria > Thermodesulfobacteriota > Syntrophobacter)
Derived from the reference map by orthology, which does not show that the pathway is active here.
Class: Metabolism > Carbohydrate metabolism

## Citrate cycle, first carbon oxidation, oxaloacetate => 2-oxoglutarate (module M00010, complete in this genome)
Step 1: Oxaloacetate + Acetyl-CoA <=> Citrate. Citrate + CoA <=> Acetyl-CoA + H2O + Oxaloacetate (R00351, EC 2.3.3.1, 2.3.3.3, 2.3.3.5). Catalysed by citrate synthase: Sfum_1533, Sfum_2105; citrate (Re)-synthase: Sfum_1009, Sfum_3301.
Step 2: Citrate <=> Isocitrate. Citrate <=> cis-Aconitate + H2O (R01325, EC 4.2.1.3). Catalysed by aconitate hydratase: Sfum_2106. Then: Isocitrate <=> cis-Aconitate + H2O (R01900, EC 4.2.1.3). Catalysed by aconitate hydratase: Sfum_2106. Alternatively: Citrate <=> Isocitrate (R01324, EC 4.2.1.3). Catalysed by aconitate hydratase: Sfum_2106.
Step 3: Isocitrate => 2-Oxoglutarate. Isocitrate + NADP+ <=> Oxalosuccinate + NADPH + H+ (R01899, EC 1.1.1.42). Catalysed by isocitrate dehydrogenase: Sfum_3896. Then: Oxalosuccinate <=> 2-Oxoglutarate + CO2 (R00268, EC 1.1.1.42). Catalysed by isocitrate dehydrogenase: Sfum_3896. Alternatively: Isocitrate + NADP+ <=> 2-Oxoglutarate + CO2 + NADPH + H+ (R00267, EC 1.1.1.42). Catalysed by isocitrate dehydrogenase: Sfum_3896.

## Pyruvate oxidation, pyruvate => acetyl-CoA (module M00307, complete in this genome)
Step 1: Pyruvate + Thiamin diphosphate => 2-(alpha-Hydroxyethyl)thiamine diphosphate. Pyruvate + Thiamin diphosphate <=> 2-(alpha-Hydroxyethyl)thiamine diphosphate + CO2 (R00014, EC 1.2.4.1). Catalysed by pyruvate dehydrogenase E1 component subunit alpha: Sfum_2648; pyruvate dehydrogenase E1 component subunit beta: Sfum_2647.
Step 2: 2-(alpha-Hydroxyethyl)thiamine diphosphate + Enzyme N6-(lipoyl)lysine <=> [Dihydrolipoyllysine-residue acetyltransferase] S-acetyldihydrolipoyllysine + Thiamin diphosphate (R03270, EC 1.2.4.1). Catalysed by pyruvate dehydrogenase E1 component subunit alpha: Sfum_2648; pyruvate dehydrogenase E1 component subunit beta: Sfum_2647.
Step 3: [Dihydrolipoyllysine-residue acetyltransferase] S-acetyldihydrolipoyllysine <=> Acetyl-CoA + Enzyme N6-(dihydrolipoyl)lysine. Acetyl-CoA + Enzyme N6-(dihydrolipoyl)lysine <=> CoA + [Dihydrolipoyllysine-residue acetyltransferase] S-acetyldihydrolipoyllysine (R02569, EC 2.3.1.12). Catalysed by pyruvate dehydrogenase E2 component (dihydrolipoyllysine-residue acetyltransferase): Sfum_2646.
* Alternative to steps 1-3: Pyruvate => Acetyl-CoA. Pyruvate + CoA + NAD+ <=> Acetyl-CoA + CO2 + NADH + H+ (R00209, EC 1.2.1.104). Catalysed by pyruvate dehydrogenase E1 component subunit alpha: Sfum_2648; pyruvate dehydrogenase E1 component subunit beta: Sfum_2647; dihydrolipoyl dehydrogenase: Sfum_2645, Sfum_3549; pyruvate dehydrogenase E2 component (dihydrolipoyllysine-residue acetyltransferase): Sfum_2646. Alternatively: 2 Reduced ferredoxin + Acetyl-CoA + CO2 + 2 H+ <=> 2 Oxidized ferredoxin + Pyruvate + CoA (R01196, EC 1.2.7.1, 1.2.7.11). Catalysed by pyruvate ferredoxin oxidoreductase alpha subunit: Sfum_0115, Sfum_2794; pyruvate ferredoxin oxidoreductase beta subunit: Sfum_0114, Sfum_2795; pyruvate ferredoxin oxidoreductase delta subunit: Sfum_0544, Sfum_2793; pyruvate ferredoxin oxidoreductase gamma subunit: Sfum_0543, Sfum_2792; 2-oxoglutarate/2-oxoacid ferredoxin oxidoreductase subunit alpha: Sfum_0017, Sfum_0301, Sfum_1166, Sfum_3138; 2-oxoglutarate/2-oxoacid ferredoxin oxidoreductase subunit beta: Sfum_0016, Sfum_0300, Sfum_1167, Sfum_3139.
Step 4: Enzyme N6-(dihydrolipoyl)lysine <=> Enzyme N6-(lipoyl)lysine. Enzyme N6-(dihydrolipoyl)lysine + NAD+ <=> Enzyme N6-(lipoyl)lysine + NADH + H+ (R07618, EC 1.8.1.4). Catalysed by dihydrolipoyl dehydrogenase: Sfum_2645, Sfum_3549.

## Citrate cycle (TCA cycle, Krebs cycle) (module M00009, partly present)
Step 1: Acetyl-CoA + Oxaloacetate <=> Citrate. Reaction R00351 (Sfum_1533, Sfum_2105, Sfum_1009, Sfum_3301), as in step 1 of module M00010.
Step 2: Citrate <=> Isocitrate. Reaction R01325 (Sfum_2106), as in step 2 of module M00010. Then: Reaction R01900 (Sfum_2106), as in step 2 of module M00010. Alternatively: Reaction R01324 (Sfum_2106), as in step 2 of module M00010.
Step 3: Isocitrate => 2-Oxoglutarate. Reaction R01899 (Sfum_3896), as in step 3 of module M00010. Then: Reaction R00268 (Sfum_3896), as in step 3 of module M00010. Alternatively: Reaction R00267 (Sfum_3896), as in step 3 of module M00010.
Step 4: 2-Oxoglutarate + Enzyme N6-(lipoyl)lysine => [Dihydrolipoyllysine-residue succinyltransferase] S-succinyldihydrolipoyllysine. 2-Oxoglutarate + Thiamin diphosphate <=> 3-Carboxy-1-hydroxypropyl-ThPP + CO2 (R00621, EC 1.2.4.2). Catalysed by 2-oxoglutarate dehydrogenase E1 component: Sfum_3547. Then: 3-Carboxy-1-hydroxypropyl-ThPP + Enzyme N6-(lipoyl)lysine <=> [Dihydrolipoyllysine-residue succinyltransferase] S-succinyldihydrolipoyllysine + Thiamin diphosphate (R03316, EC 1.2.4.2). Catalysed by 2-oxoglutarate dehydrogenase E1 component: Sfum_3547. Alternatively: 2-Oxoglutarate + Enzyme N6-(lipoyl)lysine <=> [Dihydrolipoyllysine-residue succinyltransferase] S-succinyldihydrolipoyllysine + CO2 (R01700, EC 1.2.4.2). Catalysed by 2-oxoglutarate dehydrogenase E1 component: Sfum_3547.
Step 5: [Dihydrolipoyllysine-residue succinyltransferase] S-succinyldihydrolipoyllysine <=> Succinyl-CoA + Enzyme N6-(dihydrolipoyl)lysine. Succinyl-CoA + Enzyme N6-(dihydrolipoyl)lysine <=> CoA + [Dihydrolipoyllysine-residue succinyltransferase] S-succinyldihydrolipoyllysine (R02570, EC 2.3.1.61). Catalysed by 2-oxoglutarate dehydrogenase E2 component (dihydrolipoamide succinyltransferase): Sfum_3548.
Step 6: Enzyme N6-(dihydrolipoyl)lysine <=> Enzyme N6-(lipoyl)lysine. Reaction R07618 (Sfum_2645, Sfum_3549), as in step 4 of module M00307.
* Alternative to steps 4-5: 2-Oxoglutarate <=> Succinyl-CoA. 2 Reduced ferredoxin + Succinyl-CoA + CO2 + 2 H+ <=> 2 Oxidized ferredoxin + 2-Oxoglutarate + CoA (R01197, EC 1.2.7.11, 1.2.7.3). Catalysed by 2-oxoglutarate/2-oxoacid ferredoxin oxidoreductase subunit alpha: Sfum_0017, Sfum_0301, Sfum_1166, Sfum_3138; 2-oxoglutarate/2-oxoacid ferredoxin oxidoreductase subunit beta: Sfum_0016, Sfum_0300, Sfum_1167, Sfum_3139; 2-oxoglutarate ferredoxin oxidoreductase subunit delta: Sfum_0018, Sfum_0302, Sfum_1165, Sfum_3137; 2-oxoglutarate ferredoxin oxidoreductase subunit gamma: Sfum_0015, Sfum_0299, Sfum_1168, Sfum_3140.
Step 7: Succinyl-CoA <=> Succinate. ATP + Succinate + CoA <=> ADP + Orthophosphate + Succinyl-CoA (R00405, EC 6.2.1.5). Catalysed by succinyl-CoA synthetase alpha subunit: Sfum_1702; succinyl-CoA synthetase beta subunit: Sfum_1703.
Step 8: Succinate <=> Fumarate. Quinone + Succinate <=> Hydroquinone + Fumarate (R02164, EC 1.3.5.1). Catalysed by succinate dehydrogenase flavoprotein subunit: Sfum_1999; succinate dehydrogenase flavoprotein subunit: Sfum_2104; succinate dehydrogenase iron-sulfur subunit: Sfum_2103; succinate dehydrogenase iron-sulfur subunit: Sfum_1998; succinate dehydrogenase subunit C: Sfum_2000.
Step 9: Fumarate <=> (S)-Malate. (S)-Malate <=> Fumarate + H2O (R01082, EC 4.2.1.2). Catalysed by fumarate hydratase, class I: Sfum_2336; fumarate hydratase, class II: Sfum_2102.
Step 10: (S)-Malate <=> Oxaloacetate. (S)-Malate + NAD+ <=> Oxaloacetate + NADH + H+ (R00342, EC 1.1.1.37). Catalysed by malate dehydrogenase: Sfum_0460.

## Further reactions
* Oxaloacetate => Phosphoenolpyruvate. GTP + Oxaloacetate <=> GDP + Phosphoenolpyruvate + CO2 (R00431, EC 4.1.1.32). Catalysed by phosphoenolpyruvate carboxykinase (GTP): Sfum_0901.
* Oxaloacetate => Phosphoenolpyruvate. ITP + Oxaloacetate <=> IDP + Phosphoenolpyruvate + CO2 (R00726, EC 4.1.1.32). Catalysed by phosphoenolpyruvate carboxykinase (GTP): Sfum_0901.
* Pyruvate => Oxaloacetate. ATP + Pyruvate + HCO3- <=> ADP + Orthophosphate + Oxaloacetate (R00344, EC 6.4.1.1). Catalysed by pyruvate carboxylase: Sfum_0677; pyruvate carboxylase subunit A: Sfum_0676; pyruvate carboxylase subunit B: Sfum_0461.

## Modules complete in this genome
* Citrate cycle, first carbon oxidation, oxaloacetate => 2-oxoglutarate (M00010)
* Pyruvate oxidation, pyruvate => acetyl-CoA (M00307)
